DTMP biosynthesis via salvage pathway in Planktotalea frisia

Class: Pyrimidine metabolism. Proteins placed by automatic annotation (unreviewed entries).

Sub-pathway: dTMP from thymine
Step 1 of 2: thymidine phosphorylase (EC 2.4.2.4); pyrimidine-nucleoside phosphorylase (EC 2.4.2.2). Genes: deoA (PFRI_40740, A0A1L9NQZ5)
  thymidine + phosphate = 2-deoxy-alpha-D-ribose 1-phosphate + thymine [RHEA:16037]
